A KEGG organism pathway
Organism: Candidatus Planktophila sulfonica (Prokaryotes > Bacteria > Actinomycetota > Planktophila)
The steps and any description are KEGG's general ones. This genome's genes are matched to them by orthology.

## Reactions
2-Oxo-3-hydroxy-4-phosphobutanoate <=> O-Phospho-4-hydroxy-L-threonine. O-Phospho-4-hydroxy-L-threonine + 2-Oxoglutarate <=> 2-Oxo-3-hydroxy-4-phosphobutanoate + L-Glutamate (R05085, EC 2.6.1.52). Catalysed by phosphoserine aminotransferase: A1sIA56_00475.
Pyridoxine phosphate => Pyridoxal phosphate. Pyridoxine phosphate + Oxygen <=> Hydrogen peroxide + Pyridoxal phosphate (R00278, EC 1.4.3.5). Catalysed by pyridoxamine 5'-phosphate oxidase: A1sIA56_00480.
D-Ribose 5-phosphate + D-Glyceraldehyde 3-phosphate + L-Glutamine => Pyridoxal phosphate. D-Ribose 5-phosphate + D-Glyceraldehyde 3-phosphate + L-Glutamine <=> Pyridoxal phosphate + L-Glutamate + 3 H2O + Orthophosphate (R10089, EC 4.3.3.6). Catalysed by pyridoxal 5'-phosphate synthase pdxS subunit: A1sIA56_03625; pyridoxal 5'-phosphate synthase pdxT subunit: A1sIA56_03620.
O-Phospho-4-hydroxy-L-threonine => 4-Hydroxy-L-threonine. O-Phospho-4-hydroxy-L-threonine + H2O <=> 4-Hydroxy-L-threonine + Orthophosphate (R05086, EC 4.2.3.1). Catalysed by threonine synthase: A1sIA56_01205.
Pyridoxine <=> Pyridoxal. Pyridoxine + Oxygen <=> Pyridoxal + Hydrogen peroxide (R01711, EC 1.4.3.5). Catalysed by pyridoxamine 5'-phosphate oxidase: A1sIA56_00480.
Pyridoxamine phosphate => Pyridoxal phosphate. Pyridoxamine phosphate + H2O + Oxygen <=> Pyridoxal phosphate + Ammonia + Hydrogen peroxide (R00277, EC 1.4.3.5). Catalysed by pyridoxamine 5'-phosphate oxidase: A1sIA56_00480.
Pyridoxamine <=> Pyridoxal. Pyridoxamine + H2O + Oxygen <=> Pyridoxal + Ammonia + Hydrogen peroxide (R01710, EC 1.4.3.5). Catalysed by pyridoxamine 5'-phosphate oxidase: A1sIA56_00480.

This pathway is Vitamin B6 metabolism - Candidatus Planktophila sulfonica.
KEGG pathway psuf00750
Class: Metabolism > Metabolism of cofactors and vitamins

## Modules complete in this genome
Pyridoxal phosphate biosynthesis, R5P + glyceraldehyde-3P + glutamine => pyridoxal-P (M00916)
